MapMan bin: Cellular respiration > oxidative phosphorylation > NADH dehydrogenase complex > non-core modules > component P2
Species: Populus trichocarpa
Database: MapMan bin assignment (PLAZA 5.0)
Identifier: 2.4.1.4.9
Parent bin: Cellular respiration > oxidative phosphorylation > NADH dehydrogenase complex > non-core modules

Genes assigned to this bin (2):
- LOC7460063 (uncharacterized protein At2g27730, mitochondrial)
- LOC18098109 (uncharacterized protein At2g27730, mitochondrial)
